Butanoate metabolism - Mucilaginibacter saanensis
KEGG pathway msae00650
Organism: Mucilaginibacter saanensis (Prokaryotes > Bacteria > Bacteroidota > Mucilaginibacter)
Genes are placed on KEGG's reference pathway by orthology. The organism may not use every step.
Only part of this genome's gene assignments is listed here.
Class: Metabolism > Carbohydrate metabolism

## Reactions
* Pyruvate => (S)-2-Acetolactate. (S)-2-Acetolactate + CO2 <=> 2 Pyruvate (R00226, EC 2.2.1.6). Catalysed by acetolactate synthase I/III small subunit: ilvN (HDF21_04435).
